Organism: Cenchrus purpureus
Source: MapMan bin assignment (PLAZA 5.0)

Genes assigned to this bin (2):
- GWHGAORA028112
- GWHGAORA053042

MapMan bin: Photosynthesis > photophosphorylation > cytochrome b6/f complex > assembly > CCB cytochrome b6 maturation system (system IV) > assembly factor (CCB2)
Identifier: 1.1.2.9.1.2
Parent bin: Photosynthesis > photophosphorylation > cytochrome b6/f complex > assembly > CCB cytochrome b6 maturation system (system IV)
